Pathway: IL-17 signaling pathway - Ursus arctos (brown bear)
KEGG pathway uah04657
Organism: Ursus arctos (brown bear) (Eukaryotes > Animals > Mammals > Carnivora)
The steps and any description are KEGG's general ones. This genome's genes are matched to them by orthology.
Class: Organismal Systems > Immune system

Interactions and regulation (reference wiring, genes placed by orthology):
Key: -> activation, -| inhibition, => induced expression, =| repressed expression, --- binding, -+- dissociation, ..> indirect effect, -/- lost interaction, ... state change.
the complex of IL17RA + IL17RB -> TRADD; TRAF6
TRADD -> FADD
FADD -> CASP3/CASP8
TRAF6 -> NFKB1/RELA; FOS group (FOS, FOSB, JUN, JUND, FOSL1) (indirect effect)
FOS group => IL4; IL5; IL13; CCL17
NFKB1/RELA => IL4; IL5; IL13; CCL17
IL17A -> the complex of IL17RA + IL17RC
the complex of IL17RA + IL17RC -> MAPK1/MAPK3; GSK3B (indirect effect)
GSK3B -| CEBPB (phosphorylation)
CEBPB => 113249941 [CXCL1_2_3] group (113249941 [CXCL1_2_3], 113249943 [CXCL1_2_3], 113263276 [CXCL1_2_3], 113263277 [CXCL1_2_3], 125280957 [CXCL1_2_3]); CXCL8; CXCL10; 113268978 [CCL2]; 113268976 [CCL7]; CCL20; IL6; TNF; PTGS2; CSF3; CSF2; MUC5B; S100A7; S100A8; S100A9; LCN2; MMP1/130544561 [MMP1]; 113259796 [MMP3]/113259798 [MMP3]; MMP9; MMP13
MAPK1/MAPK3 -| CEBPB (phosphorylation)
TRAF3 -| the complex of IL17RA + IL17RC
the complex of TNFAIP3 + ANAPC5 -| TRAF6
the complex of TNFAIP3 + ANAPC5 --- the complex of IL17RA + IL17RC
TRAF6 -> the complex of MAP3K7 + TAB3 + TAB2; CEBPB
TRAF6 -> MAPK11 group (MAPK11, MAPK12, MAPK14, MAPK13, MAPK8, MAPK9, MAPK10, MAPK1, MAPK3, MAPK4, MAPK6, MAPK7, MAPK15) (indirect effect)
the complex of MAP3K7 + TAB3 + TAB2 -> the complex of IKBKB + CHUK + IKBKG (phosphorylation)
the complex of IKBKB + CHUK + IKBKG phosphorylates NFKBIA
MAPK11 group -> FOS group
FOS group => 113249941 [CXCL1_2_3] group; CXCL8; CXCL10; 113268978 [CCL2]; 113268976 [CCL7]; CCL20; IL6; TNF; PTGS2; CSF3; CSF2; MUC5B; S100A7; S100A8; S100A9; LCN2; MMP1/130544561 [MMP1]; 113259796 [MMP3]/113259798 [MMP3]; MMP9; MMP13
NFKB1/RELA => 113249941 [CXCL1_2_3] group; CXCL8; CXCL10; 113268978 [CCL2]; 113268976 [CCL7]; CCL20; IL6; TNF; PTGS2; CSF3; CSF2; MUC5B; S100A7; S100A8; S100A9; LCN2; MMP1/130544561 [MMP1]; 113259796 [MMP3]/113259798 [MMP3]; MMP9; MMP13
NFKB1/RELA -+- NFKBIA
IL17F -> the complex of IL17RA + IL17RC
USP25 -| TRAF6; the complex of TRAF5 + TRAF2/113248591 [TRAF2]
the complex of TRAF5 + TRAF2/113248591 [TRAF2] -> ELAVL1
the complex of TRAF5 + TRAF2/113248591 [TRAF2] -| SRSF1
IL17C -> the complex of IL17RA + IL17RE
the complex of IL17RA + IL17RE -> TRAF6
TRAF6 -> NFKB1/RELA; FOS group (indirect effect)
FOS group => IL1B; IFNG
NFKB1/RELA => IL1B; IFNG
IL17B -> IL17RB
IL17RB -> TRAF6
TRAF6 -> NFKB1/RELA; FOS group (indirect effect)

Genes:
MMP1 (113259797): interstitial collagenase [K01388; EC 3.4.24.7]
130544561: interstitial collagenase-like [K01388; EC 3.4.24.7]
113259796: stromelysin-1 [K01394; EC 3.4.24.17]
113259798: LOW QUALITY PROTEIN: stromelysin-1-like [K01394; EC 3.4.24.17]
MMP9 (113258671): matrix metalloproteinase-9 [K01403; EC 3.4.24.35]
CASP3 (113262259): caspase-3 isoform X3 [K02187; EC 3.4.22.56]
FADD (113243978): FAS-associated death domain protein [K02373]
NFKB1 (113263101): nuclear factor NF-kappa-B p105 subunit isoform X3 [K02580]
GSK3B (113251972): glycogen synthase kinase-3 beta isoform X1 [K03083; EC 2.7.11.26]
TNF (113243711): tumor necrosis factor [K03156]
TRADD (113252355): tumor necrosis factor receptor type 1-associated DEATH domain protein isoform X1 [K03171]
113248591: TNF receptor-associated factor 2 isoform X1 [K03173; EC 2.3.2.27]
TRAF2 (113248645): TNF receptor-associated factor 2 isoform X3 [K03173; EC 2.3.2.27]
TRAF3 (113267235): TNF receptor-associated factor 3 isoform X2 [K03174]
TRAF6 (113265029): TNF receptor-associated factor 6 [K03175; EC 2.3.2.27]
ANAPC5 (113266948): anaphase-promoting complex subunit 5 isoform X1 [K03352]
HSP90AB1 (113261246): heat shock protein HSP 90-beta [K04079]
HSP90AA1 (113267248): heat shock protein HSP 90-alpha [K04079]
MAPK1 (113247020): mitogen-activated protein kinase 1 [K04371; EC 2.7.11.24]
MAPK3 (113267646): LOW QUALITY PROTEIN: mitogen-activated protein kinase 3 [K04371; EC 2.7.11.24]
FOS (113270317): protein c-Fos [K04379]
CASP8 (113250592): caspase-8 [K04398; EC 3.4.22.61]
TAB2 (113259542): TGF-beta-activated kinase 1 and MAP3K7-binding protein 2 [K04404]
MAP3K7 (113264818): mitogen-activated protein kinase kinase kinase 7 isoform X1 [K04427; EC 2.7.11.25]
MAPK8 (113243106): mitogen-activated protein kinase 8 isoform X2 [K04440; EC 2.7.11.24]
MAPK9 (113261548): mitogen-activated protein kinase 9 isoform X1 [K04440; EC 2.7.11.24]
MAPK10 (113263180): mitogen-activated protein kinase 10 isoform X1 [K04440; EC 2.7.11.24]
MAPK11 (113241613): mitogen-activated protein kinase 11 [K04441; EC 2.7.11.24]
MAPK12 (113241615): mitogen-activated protein kinase 12 [K04441; EC 2.7.11.24]
MAPK14 (113243852): mitogen-activated protein kinase 14 isoform X1 [K04441; EC 2.7.11.24]
MAPK13 (113243854): mitogen-activated protein kinase 13 [K04441; EC 2.7.11.24]
JUN (113254611): transcription factor Jun [K04448]
JUND (113249770): transcription factor JunD [K04449]
MAPK7 (113271274): mitogen-activated protein kinase 7 [K04464; EC 2.7.11.24]
CHUK (113251823): inhibitor of nuclear factor kappa-B kinase subunit alpha isoform X1 [K04467; EC 2.7.11.10]
FOSL1 (113244086): fos-related antigen 1 [K04502]
IL1B (113242506): interleukin-1 beta [K04519]
IFNG (113256304): interferon gamma [K04687]
NFKBIA (113266131): NF-kappa-B inhibitor alpha [K04734]
RELA (113244102): LOW QUALITY PROTEIN: transcription factor p65 [K04735]
IL17RA (113258053): interleukin-17 receptor A [K05164]
IL17RB (113256983): interleukin 17 receptor B [K05165]
IL17RC (113257156): interleukin 17 receptor C [K05166]
IL17RE (113257154): interleukin 17 receptor E [K05168]
IL6 (113261280): interleukin-6 [K05405]
TBK1 (113256330): serine/threonine-protein kinase TBK1 isoform X1 [K05410; EC 2.7.11.10]
CSF3 (113265687): granulocyte colony-stimulating factor [K05423]
CSF2 (113261702): granulocyte-macrophage colony-stimulating factor [K05427]
IL5 (113261714): interleukin-5 [K05428]
IL4 (113261716): interleukin-4 [K05430]
IL13 (113261717): interleukin-13 [K05435]
IL17A (113261362): interleukin-17A [K05489]
IL17B (113263873): interleukin 17B [K05490]
IL17C (113251713): interleukin 17C [K05491]
IL17D (113251173): interleukin-17D [K05492]
IL17F (113261197): interleukin-17F isoform X1 [K05494]
113249941: growth-regulated alpha protein-like [K05505]
113249943: C-X-C motif chemokine 1/2/3 [K05505]
113263276: C-X-C motif chemokine 1/2/3 [K05505]
113263277: growth-regulated protein homolog gamma-like isoform X1 [K05505]
125280957: C-X-C motif chemokine 1/2/3 [K05505]
113268976: C-C motif chemokine 7-like [K05509]
MAPK4 (113253417): mitogen-activated protein kinase 4 [K06855; EC 2.7.11.24]
MAPK6 (113269634): mitogen-activated protein kinase 6 [K06855; EC 2.7.11.24]
IKBKB (113245546): inhibitor of nuclear factor kappa-B kinase subunit beta isoform X2 [K07209; EC 2.7.11.10]
IKBKG (113247832): NF-kappa-B essential modulator isoform X1 [K07210]
IKBKE (113242466): inhibitor of nuclear factor kappa-B kinase subunit epsilon isoform X1 [K07211; EC 2.7.11.10]
MMP13 (113260133): collagenase 3 [K07994; EC 3.4.24.-]
FOSB (113243427): protein FosB isoform X1 [K09029]
HSP90B1 (113256067): endoplasmin [K09487]
TRAF4 (113269047): TNF receptor-associated factor 4 [K09848]
TRAF5 (113262665): TNF receptor-associated factor 5 [K09849]
CXCL8 (113263279): interleukin-8 [K10030]
CEBPB (113258714): CCAAT/enhancer-binding protein beta [K10048]
USP25 (113244784): ubiquitin carboxyl-terminal hydrolase 25 isoform X1 [K11849; EC 3.4.19.12]
TNFAIP3 (113259486): tumor necrosis factor alpha-induced protein 3 isoform X2 [K11859; EC 3.4.19.12]
PTGS2 (113262761): prostaglandin G/H synthase 2 [K11987; EC 1.14.99.1]
CXCL10 (113263254): C-X-C motif chemokine 10 [K12671]
TAB3 (113265837): TGF-beta-activated kinase 1 and MAP3K7-binding protein 3 isoform X1 [K12793]
SRSF1 (113268862): serine/arginine-rich splicing factor 1 [K12890]
ELAVL1 (113242911): ELAV-like protein 1 [K13088]
MUC5B (113243929): mucin-5B [K13908]
113268978: C-C motif chemokine 2 [K14624]
CCL20 (113248581): C-C motif chemokine 20 [K14625]
MAPK15 (113247652): mitogen-activated protein kinase 15 [K19603; EC 2.7.11.24]
CCL17 (113251703): C-C motif chemokine 17 [K21083]
S100A7 (113245347): protein S100-A7 [K21126]
S100A8 (113245155): protein S100-A8 [K21127]
S100A9 (113245349): protein S100-A9 [K21128]
LCN2 (113266453): lipocalin 2 [K21129]
